DTDP-L-rhamnose biosynthesis in Petropleomorpha daqingensis

Class: Carbohydrate biosynthesis. Proteins placed by automatic annotation (unreviewed entries).

Other members. Genes: GGQ55_000892 (A0A853CAB8)
